Organism: Micromonas commoda. Proteins placed by automatic annotation (unreviewed entries).

Member: ribonucleoside-diphosphate reductase (EC 1.17.4.1). Genes: MICPUN_93299 (C1FEX6)
  a 2'-deoxyribonucleoside 5'-diphosphate + [thioredoxin]-disulfide + H2O = a ribonucleoside 5'-diphosphate + [thioredoxin]-dithiol [RHEA:23252]

Pathway: DNA replication (genetic information processing) in Micromonas commoda.
